EMBL GEMs Vibrio xiamenensis CGMCC 1 10228: Anaplerotic Reactions
Organism: Vibrio xiamenensis CGMCC 1 10228
7 reactions and 12 genes.
The model file names no subsystems; reactions are grouped by the subsystem or pathway that their identifiers have in BiGG, VMH, KEGG or MetaCyc, so a group may be only a fragment of its pathway.

- Isocitrate → Glyoxylate + Succinate in the cytosol. Isocitrate lyase (EC 4.1.3.1), encoded by WP_093268329.1.
- Acetyl-CoA + Glyoxylate + H2O → CoA + H+ + L-Malate in the cytosol. Malate synthase (EC 2.3.3.9), encoded by WP_093268326.1 or WP_093272945.1.
- L-Malate + NAD+ → CO2 + NADH + Pyruvate in the cytosol. Malic enzyme (NAD) (EC 1.1.1.39), encoded by WP_093272287.1 or WP_093277543.1.
- H2O + Diphosphate → H+ + 2 Phosphate in the cytosol. Inorganic diphosphatase (EC 3.6.1.1), encoded by WP_093268376.1 or WP_093268912.1 or WP_093273981.1 or WP_093274867.1 or WP_093279095.1.
- H2O + Inorganic triphosphate → H+ + Phosphate + Diphosphate in the cytosol. Inorganic triphosphatase (EC 3.6.1.25), encoded by WP_093268376.1 or WP_093274867.1 or WP_093279095.1.
- CO2 + H2O + Phosphoenolpyruvate → H+ + Oxaloacetate + Phosphate in the cytosol. Phosphoenolpyruvate carboxylase (EC 4.1.1.31), encoded by WP_093274230.1.
- ATP + Oxaloacetate → ADP + CO2 + Phosphoenolpyruvate in the cytosol. Phosphoenolpyruvate carboxykinase (EC 4.1.1.49), encoded by WP_093277749.1.